Glycerolipid metabolism in Herpetosiphon aurantiacus (strain ATCC 23779 / DSM 785)
Subsystem of Path2Models BMID000000140310, a genome-scale metabolic model of Herpetosiphon aurantiacus (strain ATCC 23779 / DSM 785). It holds 8 reactions and 14 genes.
The model assigns no subsystems; reactions are grouped by the KEGG pathway of their KEGG reaction, so a group may be only a fragment of its pathway. Arrows are two-way because the pipeline did not curate directions.

1. D-Glyceraldehyde:NAD+ oxidoreductase (MNXR2740_i), EC 1.2.1.3
   H2O + D-glyceraldehyde + NAD(+) <=> 2 H(+) + NADH(2-) + D-glycerate  (intracellular)
   Genes: Haur_1159 or Haur_2524 or Haur_3788 or Haur_3794 or Haur_3867

2. Digalactosyl-diacylglycerol galactohydrolase (MNXR36039_i), EC 3.2.1.22
   3-[alpha-D-galactosyl-(1->6)-beta-D-galactosyl]-1,2-diacyl-sn-glycerol + H2O <=> D-galactopyranose + 1,2-diacyl-3-beta-D-galactosyl-sn-glycerol  (intracellular)
   Genes: Haur_3892

3. acyl-CoA:1-acyl-sn-glycerol-3-phosphate 2-O-acyltransferase (MNXR7806_i), EC 2.3.1.51
   a 1,2-diacylglycerol-3-phosphate + CoA <=> 1-acyl-sn-glycerol 3-phosphate + acyl-CoA  (intracellular)
   Genes: Haur_1470 or Haur_3143

4. acyl-CoA:sn-glycerol-3-phosphate 1-O-acyltransferase (MNXR6027_i), EC 2.3.1.15
   CoA + 1-acyl-sn-glycerol 3-phosphate <=> acyl-CoA + sn-glycerol 3-phosphate(2-)  (intracellular)
   Genes: Haur_0855 or Haur_4413

5. ATP:glycerol 3-phosphotransferase (MNXR2771_i), EC 2.7.1.30
   H(+) + sn-glycerol 3-phosphate(2-) + ADP <=> ATP + alditol  (intracellular)
   Genes: Haur_0798 or MetaCyc_GHYA_811_MONOMER

6. sn-glycerol-3-phosphate phosphohydrolase (MNXR2452_i), EC 3.1.3.21
   H2O + sn-glycerol 3-phosphate(2-) <=> alditol + phosphate  (intracellular)
   Genes: Haur_0798

7. ATP:1,2-diacylglycerol 3-phosphotransferase (MNXR1417_i), EC 2.7.1.107
   H(+) + a 1,2-diacylglycerol-3-phosphate + ADP <=> ATP + 1,2-diacyl-sn-glycerol  (intracellular)
   Genes: Haur_2663 or MetaCyc_GHYA_2693_MONOMER

8. 1,2-diacyl-sn-glycerol 3-phosphate phosphohydrolase (MNXR4097_i), EC 3.1.3.4, 3.1.3.81
   1,2-diacyl-sn-glycerol + phosphate <=> a 1,2-diacylglycerol-3-phosphate + H2O  (intracellular)
   Genes: Haur_2663